Organism: Acidomonas methanolica NBRC 104435. Proteins placed by automatic annotation (unreviewed entries).

Sub-pathway: FAD from FMN
Step 1 of 1: FAD synthase (EC 2.7.7.2); riboflavin kinase (EC 2.7.1.26). Genes: Amme_006_012 (A0A023D1U8)
  FMN + ATP + H(+) = FAD + diphosphate [RHEA:17237]
  riboflavin + ATP = FMN + ADP + H(+) [RHEA:14357]

Pathway: FAD biosynthesis (cofactor biosynthesis) in Acidomonas methanolica NBRC 104435.
